# Phenylalanine metabolism - Mangrovimonas sp. YM274
KEGG pathway mang00360
Organism: Mangrovimonas sp. YM274 (Prokaryotes > Bacteria > Bacteroidota > Mangrovimonas)
Genes are placed on KEGG's reference pathway by orthology. The organism may not use every step.
Class: Metabolism > Amino acid metabolism

Phenylacetate degradation, phenylaxetate => acetyl-CoA/succinyl-CoA (module M00878, partly present):
1. Phenylacetic acid => Phenylacetyl-CoA. ATP + Phenylacetic acid + CoA <=> AMP + Diphosphate + Phenylacetyl-CoA (R02539, EC 6.2.1.30). Catalysed by phenylacetate-CoA ligase: RBH95_03770.
2. Phenylacetyl-CoA => 2-(1,2-Epoxy-1,2-dihydrophenyl)acetyl-CoA. Phenylacetyl-CoA + Oxygen + NADPH + H+ <=> 2-(1,2-Epoxy-1,2-dihydrophenyl)acetyl-CoA + H2O + NADP+ (R09838, EC 1.14.13.149). Catalysed by ring-1,2-phenylacetyl-CoA epoxidase subunit PaaA: paaA (RBH95_04355); ring-1,2-phenylacetyl-CoA epoxidase subunit PaaB: paaB (RBH95_04360); ring-1,2-phenylacetyl-CoA epoxidase subunit PaaC: paaC (RBH95_04365); ring-1,2-phenylacetyl-CoA epoxidase subunit PaaD: paaD (RBH95_04370); ring-1,2-phenylacetyl-CoA epoxidase subunit PaaE: RBH95_00740, paaE (RBH95_04350).
3. 2-(1,2-Epoxy-1,2-dihydrophenyl)acetyl-CoA <=> 2-Oxepin-2(3H)-ylideneacetyl-CoA (R09837, EC 5.3.3.18). Catalysed by 2-(1,2-epoxy-1,2-dihydrophenyl)acetyl-CoA isomerase: RBH95_04380.
4. 2-Oxepin-2(3H)-ylideneacetyl-CoA => 3-Oxo-5,6-dehydrosuberyl-CoA semialdehyde. 2-Oxepin-2(3H)-ylideneacetyl-CoA + H2O <=> 3-Oxo-5,6-dehydrosuberyl-CoA semialdehyde (R09836, EC 3.3.2.12). Catalysed by oxepin-CoA hydrolase / 3-oxo-5,6-dehydrosuberyl-CoA semialdehyde dehydrogenase: paaZ (RBH95_04400).
5. 3-Oxo-5,6-dehydrosuberyl-CoA semialdehyde => 3-Oxo-5,6-dehydrosuberyl-CoA. 3-Oxo-5,6-dehydrosuberyl-CoA semialdehyde + NADP+ + H2O <=> 3-Oxo-5,6-dehydrosuberyl-CoA + NADPH + H+ (R09820, EC 1.2.1.91). Catalysed by oxepin-CoA hydrolase / 3-oxo-5,6-dehydrosuberyl-CoA semialdehyde dehydrogenase: paaZ.
6. 3-Oxo-5,6-dehydrosuberyl-CoA => 5-Carboxy-2-pentenoyl-CoA. 3-Oxo-5,6-dehydrosuberyl-CoA + CoA <=> 5-Carboxy-2-pentenoyl-CoA + Acetyl-CoA (R09839, EC 2.3.1.223). Catalysed by 2-(1,2-epoxy-1,2-dihydrophenyl)acetyl-CoA isomerase: RBH95_04380.
7. 5-Carboxy-2-pentenoyl-CoA => (3S)-3-Hydroxyadipyl-CoA. Reaction R06942. No gene is listed for this step.
8. (3S)-3-Hydroxyadipyl-CoA => 3-Oxoadipyl-CoA. (3S)-3-Hydroxyadipyl-CoA + NAD+ <=> 3-Oxoadipyl-CoA + NADH + H+ (R06941, EC 1.1.1.157). Catalysed by 3-hydroxybutyryl-CoA dehydrogenase: RBH95_04385, RBH95_10585.
9. 3-Oxoadipyl-CoA => Succinyl-CoA. Reaction R00829. No gene is listed for this step.

Further reactions:
- 2-Hydroxy-6-ketononatrienedioate => 2-Hydroxy-2,4-pentadienoate. 2-Hydroxy-6-ketononatrienedioate + H2O <=> 2-Hydroxy-2,4-pentadienoate + Fumarate (R06789, EC 3.7.1.14). Catalysed by 2-hydroxy-6-oxonona-2,4-dienedioate hydrolase: RBH95_15205.
- 2-Hydroxy-6-oxonona-2,4-diene-1,9-dioate => Succinate + 2-Hydroxy-2,4-pentadienoate. 2-Hydroxy-2,4-pentadienoate + Succinate <=> 2-Hydroxy-6-oxonona-2,4-diene-1,9-dioate + H2O (R02603, EC 3.7.1.14). Catalysed by 2-hydroxy-6-oxonona-2,4-dienedioate hydrolase: RBH95_15205.
- Phenylacetyl-CoA => Phenylacetic acid. Phenylacetyl-CoA + H2O <=> Phenylacetic acid + CoA (R09840, EC 3.1.2.-). Catalysed by acyl-CoA thioesterase: RBH95_04390.
- Phenylpyruvate <=> L-Phenylalanine. L-Phenylalanine + 2-Oxoglutarate <=> Phenylpyruvate + L-Glutamate (R00694, EC 2.6.1.1, 2.6.1.9). Catalysed by aspartate aminotransferase: RBH95_14495, RBH95_14810; histidinol-phosphate aminotransferase: hisC (RBH95_09075).
- D-Phenylalanine => Phenylpyruvate. D-Phenylalanine + H2O + Quinone <=> Phenylpyruvate + Ammonia + Hydroquinone (R01374, EC 1.4.5.1). Catalysed by D-amino-acid dehydrogenase: RBH95_15665.
- Phenylpyruvate => 2-Hydroxyphenylacetate. Phenylpyruvate + Oxygen <=> 2-Hydroxyphenylacetate + CO2 (R01372, EC 1.13.11.27). Catalysed by 4-hydroxyphenylpyruvate dioxygenase: hppD (RBH95_02530).
- 2-Phenylacetamide => Phenylacetic acid. 2-Phenylacetamide + H2O <=> Phenylacetic acid + Ammonia (R02540, EC 3.5.1.4). Catalysed by amidase: RBH95_05405.
- L-Phenylalanine => 2-Phenylacetamide. L-Phenylalanine + Oxygen <=> 2-Phenylacetamide + CO2 (R00698, EC 1.11.1.21). Catalysed by catalase-peroxidase: katG (RBH95_09740), katG (RBH95_15410).
